Protein glycosylation in Capronia coronata CBS 617.96

Class: Protein modification. Proteins placed by automatic annotation (unreviewed entries).

Member: UDP-N-acetylglucosamine--dolichyl-phosphate N-acetylglucosaminephosphotransferase (EC 2.7.8.15). Genes: A1O1_02296 (W9YMZ9)
  a di-trans,poly-cis-dolichyl phosphate + UDP-N-acetyl-alpha-D-glucosamine = an N-acetyl-alpha-D-glucosaminyl-diphospho-di-trans,poly-cis-dolichol + UMP [RHEA:13289]
Member: dolichyldiphosphatase (EC 3.6.1.43). Genes: A1O1_01946 (W9ZGC8)
  a di-trans,poly-cis-dolichyl diphosphate + H2O = a di-trans,poly-cis-dolichyl phosphate + phosphate + H(+) [RHEA:14385]
Member: dolichyl-phosphate-mannose--protein mannosyltransferase (EC 2.4.1.109). Genes: A1O1_05820 (W9Y8A2), A1O1_05455 (W9YFT2)
  a di-trans,poly-cis-dolichyl beta-D-mannosyl phosphate + L-seryl-[protein] = 3-O-(alpha-D-mannosyl)-L-seryl-[protein] + a di-trans,poly-cis-dolichyl phosphate + H(+) [RHEA:17377]
  a di-trans,poly-cis-dolichyl beta-D-mannosyl phosphate + L-threonyl-[protein] = 3-O-(alpha-D-mannosyl)-L-threonyl-[protein] + a di-trans,poly-cis-dolichyl phosphate + H(+) [RHEA:53396]
Member: dolichyl-phosphate beta-D-mannosyltransferase (EC 2.4.1.83). Genes: A1O1_02077 (W9YVH1)
  a di-trans,poly-cis-dolichyl phosphate + GDP-alpha-D-mannose = a di-trans,poly-cis-dolichyl beta-D-mannosyl phosphate + GDP [RHEA:21184]
Member: dolichyl-diphosphooligosaccharide--protein glycotransferase (EC 2.4.99.18). Genes: A1O1_05313 (W9Y7A2)
  a di-trans,poly-cis-dolichyl diphosphooligosaccharide + L-asparaginyl-[protein] = N(4)-(oligosaccharide-(1->4)-N-acetyl-beta-D-glucosaminyl-(1->4)-N-acetyl-beta-D-glucosaminyl)-L-asparaginyl-[protein] + a di-trans,poly-cis-dolichyl diphosphate + H(+) [RHEA:22980]
Member: GDP-Man:Man2GlcNAc2-PP-dolichol alpha-1,6-mannosyltransferase (EC 2.4.1.257); GDP-Man:Man1GlcNAc2-PP-dolichol alpha-1,3-mannosyltransferase (EC 2.4.1.132). Genes: A1O1_02794 (W9YXL3)
  an alpha-D-Man-(1->3)-beta-D-Man-(1->4)-beta-D-GlcNAc-(1->4)-alpha-D-GlcNAc-diphospho-di-trans,poly-cis-dolichol + GDP-alpha-D-mannose = an alpha-D-Man-(1->3)-[alpha-D-Man-(1->6)]-beta-D-Man-(1->4)-beta-D-GlcNAc-(1->4)-alpha-D-GlcNAc-diphospho-di-trans,poly-cis-dolichol + GDP + H(+) [RHEA:29519]
  a beta-D-Man-(1->4)-beta-D-GlcNAc-(1->4)-alpha-D-GlcNAc-diphospho-di-trans,poly-cis-dolichol + GDP-alpha-D-mannose = an alpha-D-Man-(1->3)-beta-D-Man-(1->4)-beta-D-GlcNAc-(1->4)-alpha-D-GlcNAc-diphospho-di-trans,poly-cis-dolichol + GDP + H(+) [RHEA:29515]
Member: GDP-Man:Man3GlcNAc2-PP-dolichol alpha-1,2-mannosyltransferase (EC 2.4.1.131). Genes: A1O1_06521 (W9YA64)
  an alpha-D-Man-(1->3)-[alpha-D-Man-(1->6)]-beta-D-Man-(1->4)-beta-D-GlcNAc-(1->4)-alpha-D-GlcNAc-diphospho-di-trans,poly-cis-dolichol + 2 GDP-alpha-D-mannose = an alpha-D-Man-(1->2)-alpha-D-Man-(1->2)-alpha-D-Man-(1->3)-[alpha-D-Man-(1->6)]-beta-D-Man-(1->4)-beta-D-GlcNAc-(1->4)-alpha-D-GlcNAc-diphospho-di-trans,poly-cis-dolichol + 2 GDP + 2 H(+) [RHEA:29523]
Member: dolichyl-P-Man:Man5GlcNAc2-PP-dolichol alpha-1,3-mannosyltransferase (EC 2.4.1.258). Genes: A1O1_02819 (W9ZIW3)
  an alpha-D-Man-(1->2)-alpha-D-Man-(1->2)-alpha-D-Man-(1->3)-[alpha-D-Man-(1->6)]-beta-D-Man-(1->4)-beta-D-GlcNAc-(1->4)-alpha-D-GlcNAc-diphospho-di-trans,poly-cis-dolichol + a di-trans,poly-cis-dolichyl beta-D-mannosyl phosphate = an alpha-D-Man-(1->2)-alpha-D-Man-(1->2)-alpha-D-Man-(1->3)-[alpha-D-Man-(1->3)-alpha-D-Man-(1->6)]-beta-D-Man-(1->4)-beta-D-GlcNAc-(1->4)-alpha-D-GlcNAc-diphospho-di-trans,poly-cis-dolichol + a di-trans,poly-cis-dolichyl phosphate + H(+) [RHEA:29527]
Member: dolichyl-P-Man:Man7GlcNAc2-PP-dolichol alpha-1,6-mannosyltransferase (EC 2.4.1.260). Genes: A1O1_05235 (W9YF52)
  an alpha-D-Man-(1->2)-alpha-D-Man-(1->2)-alpha-D-Man-(1->3)-[alpha-D-Man-(1->2)-alpha-D-Man-(1->3)-alpha-D-Man-(1->6)]-beta-D-Man-(1->4)-beta-D-GlcNAc-(1->4)-alpha-D-GlcNAc-diphospho-di-trans,poly-cis-dolichol + a di-trans,poly-cis-dolichyl beta-D-mannosyl phosphate = an alpha-D-Man-(1->2)-alpha-D-Man-(1->2)-alpha-D-Man-(1->3)-[alpha-D-Man-(1->2)-alpha-D-Man-(1->3)-[alpha-D-Man-(1->6)]-alpha-D-Man-(1->6)]-beta-D-Man-(1->4)-beta-D-GlcNAc-(1->4)-alpha-D-GlcNAc-diphospho-di-trans,poly-cis-dolichol + a di-trans,poly-cis-dolichyl phosphate + H(+) [RHEA:29535]
Member: dolichyl-P-Glc:Glc2Man9GlcNAc2-PP-dolichol alpha-1,2-glucosyltransferase (EC 2.4.1.256). Genes: A1O1_03644 (W9YMS7)
  an alpha-D-Glc-(1->3)-alpha-D-Glc-(1->3)-alpha-D-Man-(1->2)-alpha-D-Man-(1->2)-alpha-D-Man-(1->3)-[alpha-D-Man-(1->2)-alpha-D-Man-(1->3)-[alpha-D-Man-(1->2)-alpha-D-Man-(1->6)]-alpha-D-Man-(1->6)]-beta-D-Man-(1->4)-beta-D-GlcNAc-(1->4)-alpha-D-GlcNAc-diphospho-di-trans,poly-cis-dolichol + a di-trans,poly-cis-dolichyl beta-D-glucosyl phosphate = a alpha-D-Glc-(1->2)-alpha-D-Glc-(1->3)-alpha-D-Glc-(1->3)-alpha-D-Man-(1->2)-alpha-D-Man-(1->2)-alpha-D-Man-(1->3)-[alpha-D-Man-(1->2)-alpha-D-Man-(1->3)-[alpha-D-Man-(1->2)-alpha-D-Man-(1->6)]-alpha-D-Man-(1->6)]-beta-D-Man-(1->4)-beta-D-GlcNAc-(1->4)-alpha-D-GlcNAc-diphospho-di-trans,poly-cis-dolichol + a di-trans,poly-cis-dolichyl phosphate + H(+) [RHEA:29543]
Member: dolichyl-P-Glc:Glc1Man9GlcNAc2-PP-dolichol alpha-1,3-glucosyltransferase (EC 2.4.1.265). Genes: A1O1_04020 (W9Z8T9)
  an alpha-D-Glc-(1->3)-alpha-D-Man-(1->2)-alpha-D-Man-(1->2)-alpha-D-Man-(1->3)-[alpha-D-Man-(1->2)-alpha-D-Man-(1->3)-[alpha-D-Man-(1->2)-alpha-D-Man-(1->6)]-alpha-D-Man-(1->6)]-beta-D-Man-(1->4)-beta-D-GlcNAc-(1->4)-alpha-D-GlcNAc-diphospho-di-trans,poly-cis-dolichol + a di-trans,poly-cis-dolichyl beta-D-glucosyl phosphate = an alpha-D-Glc-(1->3)-alpha-D-Glc-(1->3)-alpha-D-Man-(1->2)-alpha-D-Man-(1->2)-alpha-D-Man-(1->3)-[alpha-D-Man-(1->2)-alpha-D-Man-(1->3)-[alpha-D-Man-(1->2)-alpha-D-Man-(1->6)]-alpha-D-Man-(1->6)]-beta-D-Man-(1->4)-beta-D-GlcNAc-(1->4)-alpha-D-GlcNAc-diphospho-di-trans,poly-cis-dolichol + a di-trans,poly-cis-dolichyl phosphate + H(+) [RHEA:31307]
Member: ditrans,polycis-polyprenyl diphosphate synthase [(2E,6E)-farnesyl diphosphate specific] (EC 2.5.1.87). Genes: A1O1_05351 (W9YGP4)
  n isopentenyl diphosphate + (2E,6E)-farnesyl diphosphate = a di-trans,poly-cis-polyprenyl diphosphate + n diphosphate [RHEA:53008]
Member: dolichyl-phosphate-mannose--protein mannosyltransferase (EC 2.4.1.109). Genes: A1O1_01818 (W9YVY6)
  a di-trans,poly-cis-dolichyl beta-D-mannosyl phosphate + L-threonyl-[protein] = 3-O-(alpha-D-mannosyl)-L-threonyl-[protein] + a di-trans,poly-cis-dolichyl phosphate + H(+) [RHEA:53396]
  a di-trans,poly-cis-dolichyl beta-D-mannosyl phosphate + L-seryl-[protein] = 3-O-(alpha-D-mannosyl)-L-seryl-[protein] + a di-trans,poly-cis-dolichyl phosphate + H(+) [RHEA:17377]
Member: mannosyl-oligosaccharide 1,2-alpha-mannosidase (EC 3.2.1.113). Genes: A1O1_06711 (W9XS84), A1O1_01513 (W9YU28)
  N(4)-(alpha-D-Man-(1->2)-alpha-D-Man-(1->2)-alpha-D-Man-(1->3)-[alpha-D-Man-(1->3)-[alpha-D-Man-(1->2)-alpha-D-Man-(1->6)]-alpha-D-Man-(1->6)]-beta-D-Man-(1->4)-beta-D-GlcNAc-(1->4)-beta-D-GlcNAc)-L-asparaginyl-[protein] (N-glucan mannose isomer 8A1,2,3B1,3) + 3 H2O = N(4)-(alpha-D-Man-(1->3)-[alpha-D-Man-(1->3)-[alpha-D-Man-(1->6)]-alpha-D-Man-(1->6)]-beta-D-Man-(1->4)-beta-D-GlcNAc-(1->4)-beta-D-GlcNAc)-L-asparaginyl-[protein] (N-glucan mannose isomer 5A1,2) + 3 beta-D-mannose [RHEA:56028]
  N(4)-(alpha-D-Man-(1->2)-alpha-D-Man-(1->2)-alpha-D-Man-(1->3)-[alpha-D-Man-(1->2)-alpha-D-Man-(1->3)-[alpha-D-Man-(1->2)-alpha-D-Man-(1->6)]-alpha-D-Man-(1->6)]-beta-D-Man-(1->4)-beta-D-GlcNAc-(1->4)-beta-D-GlcNAc)-L-asparaginyl-[protein] (N-glucan mannose isomer 9A1,2,3B1,2,3) + 4 H2O = N(4)-(alpha-D-Man-(1->3)-[alpha-D-Man-(1->3)-[alpha-D-Man-(1->6)]-alpha-D-Man-(1->6)]-beta-D-Man-(1->4)-beta-D-GlcNAc-(1->4)-beta-D-GlcNAc)-L-asparaginyl-[protein] (N-glucan mannose isomer 5A1,2) + 4 beta-D-mannose [RHEA:56008]
Member: polyprenal reductase (EC 1.3.1.94). Genes: A1O1_00100 (W9YPZ6)
  a di-trans,poly-cis-dolichal + NADP(+) = a di-trans,poly-cis-polyprenal + NADPH + H(+) [RHEA:80727]
Other members. Genes: A1O1_07546 (W9XTQ4), A1O1_04915 (W9Y633), A1O1_05673 (W9YHJ6), A1O1_02983 (W9YNS6), A1O1_04088 (W9YP28), A1O1_03104 (W9YP42), A1O1_01214 (W9YU94), A1O1_06258 (W9YUE0), A1O1_00578 (W9Z1L4), A1O1_02317 (W9ZHH4), A1O1_02517 (W9ZI01), A1O1_02562 (W9ZI35), A1O1_02733 (W9ZIP6), A1O1_00469 (W9ZLK1)
